Organism: Carpinus fangiana
Source: MapMan bin assignment (PLAZA 5.0)

Genes assigned to this bin (2):
- Cfa026891
- Cfa010803

MapMan bin: Protein biosynthesis > ribosome biogenesis > large ribosomal subunit (LSU) > LSU processome > pre-60S ribosomal subunit nuclear assembly > assembly factor (NLE)
Identifier: 17.1.2.2.1.12
Parent bin: Protein biosynthesis > ribosome biogenesis > large ribosomal subunit (LSU) > LSU processome > pre-60S ribosomal subunit nuclear assembly
